Organism: Nocardioides albidus. Proteins placed by automatic annotation (unreviewed entries).

Sub-pathway: L-glutamate from L-proline
Step 1 of 2: proline dehydrogenase (EC 1.5.5.2). Genes: FHP29_00715 (A0A5C4WPS8)
  L-proline + a quinone = (S)-1-pyrroline-5-carboxylate + a quinol + H(+) [RHEA:23784]

Pathway: L-proline degradation into L-glutamate (amino-acid degradation) in Nocardioides albidus.
